Protein biosynthesis > aminoacyl-tRNA synthetase activities > methionine-tRNA ligase
Gossypium hirsutum, MapMan bin assignment (PLAZA 5.0)

Identifier: 17.2.14
Parent bin: Protein biosynthesis > aminoacyl-tRNA synthetase activities

Genes assigned to this bin (6):
- Gohir.D09G199700
- Gohir.A09G206100
- Gohir.A10G180150
- Gohir.D10G187100
- Gohir.D10G225000
- Gohir.A10G216000
